Transcriptional regulation by small RNAs

Organism: Bos taurus
Source: Reactome R-BTA-5578749; GO: regulation of miRNA-mediated gene silencing (GO:0060964)

Inferred computationally, by protein orthology, from the curated human pathway; names of forms and residue numbers follow that pathway's proteins.

References, PMID: 22336708, 15963934, 16936726, 24384674, 16373483, 25131816, 19771207, 24680896, 18852463, 23882114, 22961379, 22053081, 24468964, 22445173, 23150874, 22283730, 22722852, 20373265, 15643423, 24388755, 21948593

Parent pathway: Gene Silencing by RNA

Steps in order:

Step 1. Importin-8 binds AGO2:miRNA
Inputs: AGO2:miRNA + IPO8
Outputs: IPO8:AGO2:miRNA
Location: cytosol
Where:
  AGO2:miRNA = complex of AGO2, Ghost homologue of miRNA
  IPO8:AGO2:miRNA = complex of AGO2:miRNA, IPO8
References, PMID: 22064859, 24596094, 19167051, 18852463, 24388755
Follows, from another pathway: Removal of miRNA passenger strand (in MicroRNA (miRNA) biogenesis)
Followed by: step 2

Step 2. Importin-8 imports AGO2:miRNA into the nucleus
Inputs: IPO8:AGO2:miRNA [cytosol] + RAN:GTP [cytosol]
Outputs: AGO2:miRNA [nucleoplasm] + IPO8:RAN:GTP [nucleoplasm]
Where:
  RAN:GTP = complex of GTP, RAN
  IPO8:RAN:GTP = complex of IPO8, RAN:GTP
References, PMID: 22064859, 24596094, 23150874, 19167051, 15643423, 24388755, 23882114, 9214382, 18842624
Followed by: step 5

Step 3. TNRC6A binds AGO2:miRNA
Inputs: TNRC6A + AGO2:miRNA
Outputs: TNRC6A:AGO2:miRNA
Location: cytosol
Where:
  TNRC6A:AGO2:miRNA = complex of TNRC6A, AGO2:miRNA
References, PMID: 19398495, 19383768, 23150874, 18978028, 13130130, 19383769
Follows, from another pathway: Removal of miRNA passenger strand (in MicroRNA (miRNA) biogenesis)
Followed by: step 4

Step 4. TNRC6A:AGO2:miRNA is transported into the nucleus
Inputs: TNRC6A:AGO2:miRNA [cytosol]
Outputs: TNRC6A:AGO2:miRNA [nucleoplasm]
References, PMID: 23150874

Step 5. AGO1,2:small RNA complexes interact with chromatin
Inputs: AGO1,2:miRNA + RNA Polymerase II holoenzyme complex (unphosphorylated) + Chromatin
Outputs: AGO1,2:miRNA:chromatin:RNA pol II
Location: nucleoplasm
Where:
  AGO1,2:miRNA = any of AGO2:miRNA, AGO1:miRNA
  AGO1:miRNA = complex of AGO1, Ghost homologue of miRNA
  RNA Polymerase II holoenzyme complex (unphosphorylated) = complex of POLR2K, POLR2I, POLR2E, POLR2B, POLR2G, POLR2D, POLR2F, POLR2A, POLR2C, POLR2L, POLR2J, POLR2H
  Chromatin = complex of DNA, Nucleosome
  Nucleosome = complex of 2 H4_BOVIN (H4C3), 2 Histone H3, 2 Histone H2B, 2 Histone H2A
  Histone H3 = any of HIST3H3 (LOC107131750), HIST2H3A (LOC115945173), H3-3B (H3-3A)
  Histone H2B = any of A0A452DJK3, HIST3H2BB homologue H2BC26, H2B1_BOVIN, Homologues of HIST1H2BL, HIST1H2BN homologue H2AC12, HIST1H2BB, HIST1H2BH homologue F2Z4E8, HIST1H2BO homologue G3MXG1, HIST2H2BE homologue E1BHL3, A0A3Q1MEU7
  Homologues of HIST1H2BL = any of HIST1H2BL homologue E1B7N8, HIST1H2BL homologue E1B896, HIST1H2BL homologue E1B975, HIST1H2BL homologue E1BAA6, HIST1H2BL homologue E1BDE9, HIST1H2BL homologue E1BL10, HIST1H2BL homologue E1BL49, HIST1H2BL homologue E1BM22, HIST1H2BL homologue E1BPK0, HIST1H2BL homologue F1MJU1, HIST1H2BL homologue F1N6G1, HIST1H2BL homologue G3MWH4, HIST1H2BL homologue G3MXG7, HIST1H2BL homologue G3MXL0, HIST1H2BL homologue G3MXT2, HIST1H2BL homologue G3MYB1, HIST1H2BL homologue G3MZR4, HIST1H2BL homologue G3N011, HIST1H2BL homologue G3N080, HIST1H2BL homologue G3N0F3, HIST1H2BL homologue G3N0L9, HIST1H2BL homologue G3N1G0, HIST1H2BL homologue G3N1R5, HIST1H2BL homologue G3N3L9, HIST1H2BL homologue G5E6I9, HIST1H2BL homologue G5E6T5, H2B1_BOVIN, H2B
  Histone H2A = any of LOC528006, HIST1H2AB homologue F2Z4G5, HIST1H2AJ homologue H2AC12, A0A3Q1N7K2, H2AC6, HIST2H2AA3 homologue H2AC21, HIST2H2AC homologue F1MRN2, H2AFJ (H2AJ), H2AZ2
  AGO1,2:miRNA:chromatin:RNA pol II = complex of AGO1,2:miRNA, RNA Polymerase II holoenzyme complex (unphosphorylated), Chromatin
References, PMID: 22064859, 16936726, 16373483, 18852463, 22961379, 22445173, 22722852, 24388755, 25313066, 17085592, 21427083, 24086155, 21589992

Participating genes (65): A0A3Q1MEU7, A0A3Q1N7K2, A0A452DJK3, AGO1, AGO2, E1B7N8, E1B896, E1B975, E1BAA6, E1BDE9, E1BHL3, E1BL10, E1BL49, E1BM22, E1BPK0, F1MJU1, F1MRN2, F1N6G1, F2Z4E8, F2Z4G5, G3MWH4, G3MXG1, G3MXG7, G3MXL0, G3MXT2, G3MYB1, G3MZR4, G3N011, G3N080, G3N0F3, G3N0L9, G3N1G0, G3N1R5, G3N3L9, G5E6I9, G5E6T5, H2AC12, H2AC20, H2AC21, H2AC6, H2AJ, H2AZ2, H2B, H2BC13, H2BC26, H3-3A, H4C3, IPO8, LOC107131750, LOC115945173, LOC528006, POLR2A, POLR2B, POLR2C, POLR2D, POLR2E, POLR2F, POLR2G, POLR2H, POLR2I, POLR2J, POLR2K, POLR2L, RAN, TNRC6A